APLP2
Organism: Gallus gallus

Ligands in cell-cell communication lists:
- APP: listed by ConnectomeDB2025; inferred from the human pair; PMID 19126676